Path2Models BMID000000141553: Fluorobenzoate degradation
Organism: Thioalkalivibrio sp. (strain K90mix)
2 reactions and 1 gene.
The model assigns no subsystems; reactions are grouped by the KEGG pathway of their KEGG reaction, so a group may be only a fragment of its pathway. Arrows are two-way because the pipeline did not curate directions.

reaction | equation | compartment | EC | gene rule | PMID
MNXR60665_i: 4-fluoromuconolactone lactonohydrolase | H2O + 4-Fluoromuconolactone <-> 2 H(+) + maleylacetate + fluoride | intracellular | 3.1.1.45 | TK90_0053 | -
MNXR60664_i: 5-fluoromuconolactone lactonohydrolase | H2O + 5-Fluoromuconolactone <-> 2 H(+) + maleylacetate + fluoride | intracellular | 3.1.1.45 | TK90_0053 | -